# CEP43
Organism: Homo sapiens
Evidence: text mining, prediction, high-throughput screens or automatic expansion of pathway diagrams; not curated as such by hand
Identifier: O95684
Protein name: Centrosomal protein 43

Text-mined or predicted regulation:
- CDK2 (Cyclin-dependent kinase 2) acts on CEP43 [NetworKIN; PMID 17570479]
- GSK3B (Glycogen synthase kinase-3 beta) acts on CEP43 [NetworKIN; PMID 17570479]
- MAPK10 (Mitogen-activated protein kinase 10) acts on CEP43 [NetworKIN; PMID 17570479]
- MAPK8 (Mitogen-activated protein kinase 8) acts on CEP43 [NetworKIN; PMID 17570479]
- Transcription factors without a cited paper, each regulates transcription of CEP43: CEBPA, CTCF, E2F4, EGR1, ESR1, ETS1, FOXP1, GATA3, HNF4A, MITF, PRDM14, VDR [PAZAR, DoRothEA confidence D]; SOX10, TERF2 [ReMap, DoRothEA confidence D]
- Phosphorylation at Ser156 by CDK2 [KEA; PMID 17570479]; GSK3B [KEA; PMID 17570479]; MAPK8 [KEA; PMID 17570479]
- Phosphorylation at Ser160 by CDK1 [KEA; PMID 17570479]; GSK3B [KEA; PMID 17570479]; MAPK10 [KEA; PMID 17570479]
- Phosphorylation at Ser182 by BMPR1B [PhosphoNetworks]
- Phosphorylation at Thr184 by BMPR1B [PhosphoNetworks]
- Phosphorylation at Ser259 by BMPR1B [PhosphoNetworks]